L-threonine biosynthesis in Pelagimonas phthalicica

Class: Amino-acid biosynthesis. Proteins placed by automatic annotation (unreviewed entries).

Sub-pathway: L-threonine from L-aspartate
Step 1 of 5: aspartate kinase (EC 2.7.2.4). Genes: ask (TRP8649_01717, A0A238JA61)
  L-aspartate + ATP = 4-phospho-L-aspartate + ADP [RHEA:23776]
Step 2 of 5: aspartate-semialdehyde dehydrogenase (EC 1.2.1.11). Genes: asd2 (TRP8649_03735, A0A238JFZ2)
  L-aspartate 4-semialdehyde + phosphate + NADP(+) = 4-phospho-L-aspartate + NADPH + H(+) [RHEA:24284]
Step 5 of 5: threonine synthase (EC 4.2.3.1). Genes: thrC (TRP8649_01684, A0A238JA91)
  O-phospho-L-homoserine + H2O = L-threonine + phosphate [RHEA:10840]

Not placed at a step:
Other members. Genes: hom (TRP8649_03606, A0A238JFK9)
